# Galactose metabolism - Alicyclobacillus acidoterrestris
KEGG pathway aaco00052
Organism: Alicyclobacillus acidoterrestris (Prokaryotes > Bacteria > Bacilli > Alicyclobacillus)
Derived from the reference map by orthology, which does not show that the pathway is active here.
Class: Metabolism > Carbohydrate metabolism

## UDP-Gal biosynthesis, Gal => UDP-Gal (module M00554, complete in this genome)
1) alpha-D-Galactose => alpha-D-Galactose 1-phosphate. ATP + alpha-D-Galactose <=> ADP + alpha-D-Galactose 1-phosphate (R01092, EC 2.7.1.6). Catalysed by galactokinase: K1I37_08205.
2) alpha-D-Galactose 1-phosphate <=> UDP-alpha-D-galactose. UDP-glucose + alpha-D-Galactose 1-phosphate <=> D-Glucose 1-phosphate + UDP-alpha-D-galactose (R00955, EC 2.7.7.12). Catalysed by UDPglucose--hexose-1-phosphate uridylyltransferase: galT (K1I37_08200).

## Further reactions
UDP-alpha-D-galactose <=> UDP-glucose. UDP-glucose <=> UDP-alpha-D-galactose (R00291, EC 5.1.3.2). Catalysed by UDP-glucose 4-epimerase: galE (K1I37_17775), K1I37_04910, galE (K1I37_08210).
D-Tagatose 6-phosphate <=> D-Tagatose 1,6-bisphosphate. D-Tagatose 6-phosphate + ATP <=> D-Tagatose 1,6-bisphosphate + ADP (R03236, EC 2.7.1.11). Catalysed by 6-phosphofructokinase 1: pfkA (K1I37_12885), pfkA (K1I37_16250).
D-Tagatose 6-phosphate <=> D-Tagatose 1,6-bisphosphate. CTP + D-Tagatose 6-phosphate <=> CDP + D-Tagatose 1,6-bisphosphate (R03237, EC 2.7.1.11). Catalysed by 6-phosphofructokinase 1: pfkA.
D-Tagatose 6-phosphate <=> D-Tagatose 1,6-bisphosphate. UTP + D-Tagatose 6-phosphate <=> UDP + D-Tagatose 1,6-bisphosphate (R03238, EC 2.7.1.11). Catalysed by 6-phosphofructokinase 1: pfkA.
D-Tagatose 6-phosphate <=> D-Tagatose 1,6-bisphosphate. ITP + D-Tagatose 6-phosphate <=> IDP + D-Tagatose 1,6-bisphosphate (R03239, EC 2.7.1.11). Catalysed by 6-phosphofructokinase 1: pfkA.
alpha-D-Glucose <=> alpha-D-Glucose 6-phosphate. ATP + alpha-D-Glucose <=> ADP + alpha-D-Glucose 6-phosphate (R01786, EC 2.7.1.2). Catalysed by glucokinase: K1I37_18895, K1I37_01085, K1I37_13770.
D-Glucose 1-phosphate <=> UDP-glucose. UTP + D-Glucose 1-phosphate <=> Diphosphate + UDP-glucose (R00289, EC 2.7.7.9). Catalysed by UTP--glucose-1-phosphate uridylyltransferase: galU (K1I37_03220), galU (K1I37_15770).
D-Glucose 1-phosphate <=> alpha-D-Glucose 6-phosphate (R00959, EC 5.4.2.2). Catalysed by phosphoglucomutase: K1I37_19615; phosphomannomutase / phosphoglucomutase: K1I37_00845.

## Modules complete in this genome
UDP-Gal biosynthesis, Gal => UDP-Gal (M00554)
